Organism: Flavobacterium frigoris. Proteins placed by automatic annotation (unreviewed entries).

Sub-pathway: 1,4-dihydroxy-2-naphthoate from chorismate
Step 2 of 7: 2-succinyl-5-enolpyruvyl-6-hydroxy-3-cyclohexene-1-carboxylic-acid synthase (EC 2.2.1.9). Genes: menD (SAMN05444355_11460, A0A1H9PVG5)
  isochorismate + 2-oxoglutarate + H(+) = 5-enolpyruvoyl-6-hydroxy-2-succinyl-cyclohex-3-ene-1-carboxylate + CO2 [RHEA:25593]
Step 6 of 7: 1,4-dihydroxy-2-naphthoyl-CoA synthase (EC 4.1.3.36). Genes: menB (SAMN05444355_11451, A0A1H9PUS1)
  2-succinylbenzoyl-CoA + H(+) = 1,4-dihydroxy-2-naphthoyl-CoA + H2O [RHEA:26562]

Pathway: 1,4-dihydroxy-2-naphthoate biosynthesis (quinol/quinone metabolism) in Flavobacterium frigoris.
